One subsystem of EMBL GEMs Roseobacter denitrificans OCh 114, a genome-scale metabolic model of Roseobacter denitrificans OCh 114: 4 reactions and 10 genes.
The model file names no subsystems; reactions are grouped by the subsystem or pathway that their identifiers have in BiGG, VMH, KEGG or MetaCyc, so a group may be only a fragment of its pathway.

1. Alanine racemase, EC 5.1.1.1
   L-Alanine ⇌ D-Alanine  (cytosol)
   Genes: WP_011569358.1

2. Asparagine synthase (glutamine-hydrolysing), EC 6.3.5.4
   L-Aspartate + ATP + L-Glutamine + H2O → AMP + L-Asparagine + L-Glutamate + H+ + Diphosphate  (cytosol)
   Genes: WP_011570297.1 or WP_074958747.1

3. Aspartate transaminase, EC 2.6.1.1
   2-Oxoglutarate + L-Aspartate ⇌ L-Glutamate + Oxaloacetate  (cytosol)
   Genes: WP_011566437.1 or WP_011567225.1 or WP_011568966.1 or WP_011569307.1 or WP_011569322.1 or WP_011569963.1

4. E L-alanine-alpha-keto acid aminotransferase, EC 2.6.1.12
   L-Alanine + Oxaloacetate ⇌ L-Aspartate + Pyruvate  (cytosol)
   Genes: WP_011568182.1

Genes: WP_011569358.1, WP_011570297.1, WP_074958747.1, WP_011566437.1, WP_011567225.1, WP_011568966.1, WP_011569307.1, WP_011569322.1, WP_011569963.1, WP_011568182.1

Subsystem: Alanine and Aspartate Metabolism